reactive oxygen species degradation

Organism: Citrus sinensis
Source: SweetorangeCyc enzyme list, placed on PMN pathways by enzyme name (computationally predicted pathway/genome database)

Reactions in order:
[superoxide radicals degradation]
1. 2 superoxide + 2 H+ => hydrogen peroxide + dioxygen (EC 1.15.1.1; SUPEROX-DISMUT-RXN; location: periplasm (sensu Gram-negative Bacteria), cytosol)
   enzyme: superoxide dismutase, encoded by ORANGE1.1G037040M.G, ORANGE1.1G048434M.G, ORANGE1.1G023621M.G, ORANGE1.1G034318M.G, ORANGE1.1G047766M.G, ORANGE1.1G027919M.G, ORANGE1.1G032551M.G, ORANGE1.1G031611M.G, ORANGE1.1G031837M.G, ORANGE1.1G046448M.G, ORANGE1.1G047402M.G, ORANGE1.1G030260M.G, ORANGE1.1G032513M.G, ORANGE1.1G022078M.G, ORANGE1.1G026199M.G, ORANGE1.1G025006M.G, ORANGE1.1G036366M.G
2. 2 hydrogen peroxide => 2 H2O + dioxygen (EC 1.11.1.6, 1.11.1.21; CATAL-RXN; location: periplasm (sensu Gram-negative Bacteria), cytosol)
   enzyme: catalase, encoded by ORANGE1.1G042356M.G, ORANGE1.1G044386M.G
3. hydrogen peroxide + Fe2+ => hydroxyl radical + OH- + Fe3+ (RXN-12540; spontaneous)
   follows step 1
4. 2 glutathione + hydrogen peroxide => glutathione disulfide + 2 H2O (EC 1.11.1.9; GLUTATHIONE-PEROXIDASE-RXN)
   enzyme: glutathione peroxidase, encoded by ORANGE1.1G042826M.G, ORANGE1.1G030845M.G, ORANGE1.1G026011M.G, ORANGE1.1G028736M.G, ORANGE1.1G027134M.G, ORANGE1.1G030881M.G
   follows step 1

Genes (25): ORANGE1.1G037040M.G, ORANGE1.1G048434M.G, ORANGE1.1G023621M.G, ORANGE1.1G034318M.G, ORANGE1.1G047766M.G, ORANGE1.1G027919M.G, ORANGE1.1G032551M.G, ORANGE1.1G031611M.G, ORANGE1.1G031837M.G, ORANGE1.1G046448M.G, ORANGE1.1G047402M.G, ORANGE1.1G030260M.G, ORANGE1.1G032513M.G, ORANGE1.1G022078M.G, ORANGE1.1G026199M.G, ORANGE1.1G025006M.G, ORANGE1.1G036366M.G, ORANGE1.1G042356M.G, ORANGE1.1G044386M.G, ORANGE1.1G042826M.G, ORANGE1.1G030845M.G, ORANGE1.1G026011M.G, ORANGE1.1G028736M.G, ORANGE1.1G027134M.G, ORANGE1.1G030881M.G

Identifier: DETOX1-PWY-1
Synonyms: removal of superoxide radicals
Pathway class: Reactive Oxygen Species Degradation
Sub-pathways: superoxide radicals degradation
Evidence in the reference record: computational
